Glycerol degradation via glycerol kinase pathway in Lutibacter agarilyticus

Class: Polyol metabolism. Proteins placed by automatic annotation (unreviewed entries).

Sub-pathway: sn-glycerol 3-phosphate from glycerol
Step 1 of 1: glycerol kinase (EC 2.7.1.30). Genes: glpK (SAMN06265371_103276, A0A238WJ23)
  glycerol + ATP = sn-glycerol 3-phosphate + ADP + H(+) [RHEA:21644]
